A KEGG organism pathway
Organism: Rhizobium sophoriradicis CC511 (Prokaryotes > Bacteria > Alphaproteobacteria > Hyphomicrobiales)
The steps and any description are KEGG's general ones. This genome's genes are matched to them by orthology.
Only part of this genome's gene assignments is listed here.

[Reactions]
3-Phospho-D-glyceroyl phosphate => D-Glyceraldehyde 3-phosphate. D-Glyceraldehyde 3-phosphate + Orthophosphate + NAD+ <=> 3-Phospho-D-glyceroyl phosphate + NADH + H+ (R01061, EC 1.2.1.12). Catalysed by glyceraldehyde 3-phosphate dehydrogenase (phosphorylating): gap (N2597_16840).
D-Glyceraldehyde 3-phosphate <=> Glycerone phosphate (R01015, EC 5.3.1.1). Catalysed by triosephosphate isomerase (TIM): tpiA (N2597_09570).
D-Ribose 5-phosphate <=> D-Ribulose 5-phosphate (R01056, EC 5.3.1.6). Catalysed by ribose 5-phosphate isomerase A: rpiA (N2597_10535).
Pyruvate => Phosphoenolpyruvate. ATP + Pyruvate + Orthophosphate <=> AMP + Phosphoenolpyruvate + Diphosphate (R00206, EC 2.7.9.1). Catalysed by pyruvate, orthophosphate dikinase: ppdK (N2597_03145).

Name of this pathway: Carbon fixation in photosynthetic organisms - Rhizobium sophoriradicis CC511
KEGG pathway rsop00710
Class: Metabolism > Energy metabolism
